Organism: Thalassotalea agarivorans. Proteins placed by automatic annotation (unreviewed entries).

Member: D-alanine--D-alanine ligase (EC 6.3.2.4). Genes: ddl (SAMN05660429_00872, A0A1I0B0B5)
  2 D-alanine + ATP = D-alanyl-D-alanine + ADP + phosphate + H(+) [RHEA:11224]
Member: UDP-N-acetylmuramate dehydrogenase (EC 1.3.1.98). Genes: murB (SAMN05660429_03063, A0A1I0I6X0)
  UDP-N-acetyl-alpha-D-muramate + NADP(+) = UDP-N-acetyl-3-O-(1-carboxyvinyl)-alpha-D-glucosamine + NADPH + H(+) [RHEA:12248]
Member: glutamate racemase (EC 5.1.1.3). Genes: murI (SAMN05660429_01703, A0A1I0E3L6)
  L-glutamate = D-glutamate [RHEA:12813]
Member: UDP-N-acetylmuramoyl-L-alanine--D-glutamate ligase (EC 6.3.2.9). Genes: murD (SAMN05660429_00876, A0A1I0AZN4)
  UDP-N-acetyl-alpha-D-muramoyl-L-alanine + D-glutamate + ATP = UDP-N-acetyl-alpha-D-muramoyl-L-alanyl-D-glutamate + ADP + phosphate + H(+) [RHEA:16429]
Member: UDP-N-acetylglucosamine 1-carboxyvinyltransferase (EC 2.5.1.7). Genes: murA (SAMN05660429_02198, A0A1I0FTL8)
  phosphoenolpyruvate + UDP-N-acetyl-alpha-D-glucosamine = UDP-N-acetyl-3-O-(1-carboxyvinyl)-alpha-D-glucosamine + phosphate [RHEA:18681]
Member: UDP-N-acetylmuramate--L-alanine ligase (EC 6.3.2.8). Genes: murC (SAMN05660429_00873, A0A1I0AZU0)
  UDP-N-acetyl-alpha-D-muramate + L-alanine + ATP = UDP-N-acetyl-alpha-D-muramoyl-L-alanine + ADP + phosphate + H(+) [RHEA:23372]
Member: UDP-N-acetylmuramoyl-L-alanyl-D-glutamate--2,6-diaminopimelate ligase (EC 6.3.2.13). Genes: murE (SAMN05660429_00879, A0A1I0B0M5)
  UDP-N-acetyl-alpha-D-muramoyl-L-alanyl-D-glutamate + meso-2,6-diaminopimelate + ATP = UDP-N-acetyl-alpha-D-muramoyl-L-alanyl-gamma-D-glutamyl-meso-2,6-diaminopimelate + ADP + phosphate + H(+) [RHEA:23676]
Member: peptidoglycan glycosyltransferase (EC 2.4.99.28). Genes: ftsW (SAMN05660429_00875, A0A1I0AZF4), SAMN05660429_01182 (A0A1I0CFA6), SAMN05660429_02514 (A0A1I0GN47), mrdB (SAMN05660429_02976, A0A1I0HXL9)
  [GlcNAc-(1->4)-Mur2Ac(oyl-L-Ala-gamma-D-Glu-L-Lys-D-Ala-D-Ala)](n)-di-trans,octa-cis-undecaprenyl diphosphate + beta-D-GlcNAc-(1->4)-Mur2Ac(oyl-L-Ala-gamma-D-Glu-L-Lys-D-Ala-D-Ala)-di-trans,octa-cis-undecaprenyl diphosphate = [GlcNAc-(1->4)-Mur2Ac(oyl-L-Ala-gamma-D-Glu-L-Lys-D-Ala-D-Ala)](n+1)-di-trans,octa-cis-undecaprenyl diphosphate + di-trans,octa-cis-undecaprenyl diphosphate + H(+) [RHEA:23708]
Member: UDP-N-acetylmuramoyl-tripeptide--D-alanyl-D-alanine ligase (EC 6.3.2.10). Genes: murF (SAMN05660429_00878, A0A1I0AZU8)
  D-alanyl-D-alanine + UDP-N-acetyl-alpha-D-muramoyl-L-alanyl-gamma-D-glutamyl-meso-2,6-diaminopimelate + ATP = UDP-N-acetyl-alpha-D-muramoyl-L-alanyl-gamma-D-glutamyl-meso-2,6-diaminopimeloyl-D-alanyl-D-alanine + ADP + phosphate + H(+) [RHEA:28374]
Member: phospho-N-acetylmuramoyl-pentapeptide-transferase (EC 2.7.8.13). Genes: mraY (SAMN05660429_00877, A0A1I0B1W7)
  UDP-N-acetyl-alpha-D-muramoyl-L-alanyl-gamma-D-glutamyl-meso-2,6-diaminopimeloyl-D-alanyl-D-alanine + di-trans,octa-cis-undecaprenyl phosphate = di-trans,octa-cis-undecaprenyl diphospho-N-acetyl-alpha-D-muramoyl-L-alanyl-D-glutamyl-meso-2,6-diaminopimeloyl-D-alanyl-D-alanine + UMP [RHEA:28386]
Member: undecaprenyldiphospho-muramoylpentapeptide beta-N-acetylglucosaminyltransferase (EC 2.4.1.227). Genes: murG (SAMN05660429_00874, A0A1I0B0H9)
  di-trans,octa-cis-undecaprenyl diphospho-N-acetyl-alpha-D-muramoyl-L-alanyl-D-glutamyl-meso-2,6-diaminopimeloyl-D-alanyl-D-alanine + UDP-N-acetyl-alpha-D-glucosamine = di-trans,octa-cis-undecaprenyl diphospho-[N-acetyl-alpha-D-glucosaminyl-(1->4)]-N-acetyl-alpha-D-muramoyl-L-alanyl-D-glutamyl-meso-2,6-diaminopimeloyl-D-alanyl-D-alanine + UDP + H(+) [RHEA:31227]
Other members. Genes: murJ (SAMN05660429_00325, A0A1H9YRL6), ftsI (SAMN05660429_00880, A0A1I0B199), mrdA (SAMN05660429_02977, A0A1I0HXY0), SAMN05660429_02974 (A0A1I0I035)

Pathway: peptidoglycan biosynthesis (cell wall biogenesis) in Thalassotalea agarivorans.
